Pathway: Dioxin degradation - Pseudomonas plecoglossicida
KEGG pathway ppj00621
Organism: Pseudomonas plecoglossicida (Prokaryotes > Bacteria > other Gammaproteobacteria > Pseudomonas)
The steps and any description are KEGG's general ones. This genome's genes are matched to them by orthology.
Class: Metabolism > Xenobiotics biodegradation and metabolism

Dioxins and dioxin-like compounds, including PCDDs, PCDFs and PCBs, are persistent organic pollutants (POPs) that are resistant to environmental degradation. However, POPs can be degraded by certain microorganisms with acquisition of a novel set of enzymes, such as biphenyl degradation by Paraburkholderia xenovorans LB400 involving four novel enzymes encoded in operon-like structures. DDT, another POP, and carbazol are also known to be degraded in similar pathways.

Reactions:
  2-Hydroxy-2,4-pentadienoate => 4-Hydroxy-2-oxopentanoate. 2-Hydroxy-2,4-pentadienoate + H2O <=> 4-Hydroxy-2-oxopentanoate (R02601, EC 4.2.1.80). Catalysed by 2-oxopent-4-enoate/cis-2-oxohex-4-enoate hydratase: RK21_04237.
  4-Hydroxy-2-oxopentanoate => Pyruvate + Acetaldehyde. Acetaldehyde + Pyruvate <=> 4-Hydroxy-2-oxopentanoate (R00750, EC 4.1.3.39). Catalysed by 4-hydroxy 2-oxovalerate aldolase: RK21_04235.
  Acetaldehyde => Acetyl-CoA. Acetaldehyde + CoA + NAD+ <=> Acetyl-CoA + NADH + H+ (R00228, EC 1.2.1.10). Catalysed by acetaldehyde dehydrogenase: RK21_04236.
  2-Hydroxymuconate <=> gamma-Oxalocrotonate (R03966, EC 5.3.2.6). Catalysed by 4-oxalocrotonate tautomerase: RK21_02908, RK21_04233, RK21_01517.
  gamma-Oxalocrotonate => 2-Hydroxy-2,4-pentadienoate. gamma-Oxalocrotonate <=> 2-Hydroxy-2,4-pentadienoate + CO2 (R02602, EC 4.1.1.77). Catalysed by 2-oxo-3-hexenedioate decarboxylase: RK21_04234.
